Organism: Candidatus Omnitrophus magneticus. Proteins placed by automatic annotation (unreviewed entries).

Other members. Genes: OMAG_000192 (A0A0F0CV79)

Pathway: adenosylcobalamin biosynthesis (cofactor biosynthesis) in Candidatus Omnitrophus magneticus.
